Threonine biosynthesis in Acetoanaerobium sticklandii DSM 519

Genome GCF_000196455.1 (Clostridia); 2 of 3 orthologous groups present.

- ThrB, Homoserine kinase (COG0083; EC 2.7.1.39): CLOST_RS12125 (WP_013362603.1, 298 aa)
- ThrC, Threonine synthase (COG0498; EC 4.2.3.1): CLOST_RS12120 (WP_013362602.1, 353 aa), CLOST_RS13485 (WP_013361011.1, 424 aa)
Not found in this genome: SrkA (COG2334)
